Organism: Camelina sativa
Source: PlantRegMap
Method: promoter motif matches that lie in conserved elements or pass the FunTFBS conservation filter

Targets with a functional binding site (FunTFBS) (42):
Csa10g001600 Csa02g064230 Csa19g028780 Csa07g037880 Csa02g070500 Csa05g093640 Csa15g071920 Csa09g086060 Csa12g042380 Csa19g057760 Csa18g038570 Csa16g044200 Csa11g002230 Csa11g081900 Csa05g008910 Csa10g016330 Csa05g011260 Csa05g062100 Csa17g053130 Csa12g001680 Csa02g049210 Csa11g102000 Csa13g003590 Csa10g023250 Csa07g060460
Csa14g038490 Csa09g052910 Csa15g031170 Csa06g041410 Csa18g003210 Csa14g013900 Csa09g095920 Csa01g023880 Csa07g026180 Csa16g043460 Csa05g044290 Csa16g051060 Csa18g035830 Csa06g047290 Csa11g017810 Csa04g013660 Csa09g078320

Regulon: Csa13g002750 targets
